Lysine biosynthesis - Eubacterium sulci
KEGG pathway euu00300
Organism: Eubacterium sulci (Prokaryotes > Bacteria > Clostridia > unclassified Anaerovoracaceae)
Derived from the reference map by orthology, which does not show that the pathway is active here.
Class: Metabolism > Amino acid metabolism

## Lysine biosynthesis, succinyl-DAP pathway, aspartate => lysine (module M00016, partly present)
(1) L-Aspartate => 4-Phospho-L-aspartate. ATP + L-Aspartate <=> ADP + 4-Phospho-L-aspartate (R00480, EC 2.7.2.4). Catalysed by aspartate kinase: ADJ67_06440.
(2) 4-Phospho-L-aspartate => L-Aspartate 4-semialdehyde. L-Aspartate 4-semialdehyde + Orthophosphate + NADP+ <=> 4-Phospho-L-aspartate + NADPH + H+ (R02291, EC 1.2.1.11). Catalysed by aspartate-semialdehyde dehydrogenase: ADJ67_04570.
(3) L-Aspartate 4-semialdehyde => (2S,4S)-4-Hydroxy-2,3,4,5-tetrahydrodipicolinate. Reaction R10147. No gene is listed for this step.
(4) (2S,4S)-4-Hydroxy-2,3,4,5-tetrahydrodipicolinate => 2,3,4,5-Tetrahydrodipicolinate. Reaction R04198 or R04199. No gene is listed for this step.
(5) 2,3,4,5-Tetrahydrodipicolinate => N-Succinyl-2-L-amino-6-oxoheptanedioate. Reaction R04365. No gene is listed for this step.
(6) N-Succinyl-2-L-amino-6-oxoheptanedioate <=> N-Succinyl-LL-2,6-diaminoheptanedioate. Reaction R04475. No gene is listed for this step.
(7) N-Succinyl-LL-2,6-diaminoheptanedioate => LL-2,6-Diaminoheptanedioate. N-Succinyl-LL-2,6-diaminoheptanedioate + H2O <=> Succinate + LL-2,6-Diaminoheptanedioate (R02734, EC 3.5.1.18). Catalysed by succinyl-diaminopimelate desuccinylase: ADJ67_06295.
(8) LL-2,6-Diaminoheptanedioate <=> meso-2,6-Diaminoheptanedioate (R02735, EC 5.1.1.7). Catalysed by diaminopimelate epimerase: ADJ67_03335.
(9) meso-2,6-Diaminoheptanedioate => L-Lysine. meso-2,6-Diaminoheptanedioate <=> L-Lysine + CO2 (R00451, EC 4.1.1.20). Catalysed by diaminopimelate decarboxylase: ADJ67_03340.

## Further reactions
meso-2,6-Diaminoheptanedioate => UDP-N-acetylmuramoyl-L-alanyl-gamma-D-glutamyl-meso-2,6-diaminopimelate. ATP + UDP-N-acetylmuramoyl-L-alanyl-D-glutamate + meso-2,6-Diaminoheptanedioate <=> ADP + Orthophosphate + UDP-N-acetylmuramoyl-L-alanyl-gamma-D-glutamyl-meso-2,6-diaminopimelate (R02788, EC 6.3.2.13). Catalysed by UDP-N-acetylmuramoyl-L-alanyl-D-glutamate--2,6-diaminopimelate ligase: ADJ67_02235.
UDP-N-acetylmuramoyl-L-alanyl-gamma-D-glutamyl-meso-2,6-diaminopimelate => UDP-N-acetylmuramoyl-L-alanyl-D-glutamyl-6-carboxy-L-lysyl-D-alanyl-D-alanine. ATP + UDP-N-acetylmuramoyl-L-alanyl-gamma-D-glutamyl-meso-2,6-diaminopimelate + D-Alanyl-D-alanine <=> ADP + Orthophosphate + UDP-N-acetylmuramoyl-L-alanyl-D-glutamyl-6-carboxy-L-lysyl-D-alanyl-D-alanine (R04617, EC 6.3.2.10). Catalysed by UDP-N-acetylmuramoyl-tripeptide--D-alanyl-D-alanine ligase: ADJ67_01965.
L-Homoserine <=> L-Aspartate 4-semialdehyde. L-Homoserine + NAD+ <=> L-Aspartate 4-semialdehyde + NADH + H+ (R01773, EC 1.1.1.3). Catalysed by homoserine dehydrogenase: ADJ67_04080.
L-Homoserine <=> L-Aspartate 4-semialdehyde. L-Homoserine + NADP+ <=> L-Aspartate 4-semialdehyde + NADPH + H+ (R01775, EC 1.1.1.3). Catalysed by homoserine dehydrogenase: ADJ67_04080.
